A KEGG organism pathway
Organism: Dickeya parazeae (Prokaryotes > Bacteria > Enterobacteria > Dickeya)
Derived from the reference map by orthology, which does not show that the pathway is active here.

[Reactions]
  Cyclohexane-1-carboxylate => trans-4-Hydroxycyclohexanecarboxylate. Cyclohexane-1-carboxylate + 2 Reduced ferredoxin + Oxygen + 2 H+ <=> trans-4-Hydroxycyclohexanecarboxylate + 2 Oxidized ferredoxin + H2O (R13327, EC 1.14.15.40). Catalysed by ferredoxin, 2Fe-2S: Dd586_3065.
  2-Hydroxymuconate <=> gamma-Oxalocrotonate (R03966, EC 5.3.2.6). Catalysed by 4-oxalocrotonate tautomerase: Dd586_1825, Dd586_1845, Dd586_4053.
  3-Oxoadipyl-CoA => Succinyl-CoA + Acetyl-CoA. Succinyl-CoA + Acetyl-CoA <=> CoA + 3-Oxoadipyl-CoA (R00829, EC 2.3.1.16). Catalysed by acetyl-CoA acyltransferase: Dd586_0199, Dd586_2800.
  3-Carboxy-cis,cis-muconate => 2-Carboxy-2,5-dihydro-5-oxofuran-2-acetate. 2-Carboxy-2,5-dihydro-5-oxofuran-2-acetate <=> 3-Carboxy-cis,cis-muconate (R03307, EC 5.5.1.2). Catalysed by 3-carboxy-cis,cis-muconate cycloisomerase: Dd586_0016.
  2-Carboxy-2,5-dihydro-5-oxofuran-2-acetate <=> 2-Oxo-2,3-dihydrofuran-5-acetate. 2-Carboxy-2,5-dihydro-5-oxofuran-2-acetate <=> 2-Oxo-2,3-dihydrofuran-5-acetate + CO2 (R03470, EC 4.1.1.44). Catalysed by 4-carboxymuconolactone decarboxylase: Dd586_2866, Dd586_3021.
  3-Hydroxypimeloyl-CoA => 3-Oxopimeloyl-CoA. 3-Hydroxypimeloyl-CoA + NAD+ <=> 3-Oxopimeloyl-CoA + NADH + H+ (R05305, EC 1.1.1.35). Catalysed by 3-hydroxyacyl-CoA dehydrogenase / enoyl-CoA hydratase / 3-hydroxybutyryl-CoA epimerase: Dd586_2799; 3-hydroxyacyl-CoA dehydrogenase / enoyl-CoA hydratase / 3-hydroxybutyryl-CoA epimerase / enoyl-CoA isomerase: Dd586_0200.
  3-Oxopimeloyl-CoA => Glutaryl-CoA. 3-Oxopimeloyl-CoA + CoA <=> Glutaryl-CoA + Acetyl-CoA (R05586, EC 2.3.1.16). Catalysed by acetyl-CoA acyltransferase: Dd586_0199, Dd586_2800.
  Crotonoyl-CoA => (S)-3-Hydroxybutanoyl-CoA. (S)-3-Hydroxybutanoyl-CoA <=> Crotonoyl-CoA + H2O (R03026, EC 4.2.1.17). Catalysed by 3-hydroxyacyl-CoA dehydrogenase / enoyl-CoA hydratase / 3-hydroxybutyryl-CoA epimerase: Dd586_2799; 3-hydroxyacyl-CoA dehydrogenase / enoyl-CoA hydratase / 3-hydroxybutyryl-CoA epimerase / enoyl-CoA isomerase: Dd586_0200.
  Acetoacetyl-CoA => Acetyl-CoA. 2 Acetyl-CoA <=> CoA + Acetoacetyl-CoA (R00238, EC 2.3.1.16). Catalysed by acetyl-CoA acyltransferase: Dd586_0199, Dd586_2800.

This pathway is Benzoate degradation - Dickeya parazeae.
KEGG pathway ddc00362
Class: Metabolism > Xenobiotics biodegradation and metabolism
